One CAZy family.
Mechanism: Retaining e
Clan: GH-A
3D Structure Status: ( β / α ) 8 barrel
Catalytic Nucleophile/Base: Glu (experimental)
Catalytic Proton Donor: Glu (experimental)

Activities (name, then the residues and bonds around the reacting bond, then the reactant):
EC 3.2.1.78: mannan endo-b-1,4-mannosidase bDManp 1,4 bDManp 1,4 bDManp 1,4 bDManp H2O
Characterized enzymes:
endomannanase / endoglucanase (ManB) (Man5B), EC 3.2.1.78 - Caldanaerobius polysaccharolyticus KMTHCJ; GenBank AGA35556.1; UniProt D9J0D7; PDB 3W0K
endo-β-1,4-mannanase (CelB; DturCelB; Dtur_0671), EC 3.2.1.78 - Dictyoglomus turgidum DSM 6724; GenBank ACK41956.1; UniProt B8DZM3
endo-mannanase (Man/Cel5B; TM1752;TM_1752) (Cel5B), EC 3.2.1.78 - Thermotoga maritima MSB8; GenBank AAD36817.1; UniProt Q9X274, R4P1V9; PDB 1VJZ, 7EC9, 7EFZ

Together, these records describe Glycoside Hydrolase family GH5_36.